A KEGG organism pathway
Organism: Simplicispira suum (Prokaryotes > Bacteria > Betaproteobacteria > Simplicispira)
Genes are placed on KEGG's reference pathway by orthology. The organism may not use every step.

[Reaction sequence 1]
(1) Catechol => 2-Hydroxymuconate semialdehyde. Catechol + Oxygen <=> 2-Hydroxymuconate semialdehyde (R00816, EC 1.13.11.2). Catalysed by catechol 2,3-dioxygenase: C6571_13600, C6571_19165.
(2) 2-Hydroxymuconate semialdehyde => 2-Hydroxymuconate. 2-Hydroxymuconate semialdehyde + NAD+ + H2O <=> 2-Hydroxymuconate + NADH + H+ (R02762, EC 1.2.1.85). Catalysed by aminomuconate-semialdehyde/2-hydroxymuconate-6-semialdehyde dehydrogenase: C6571_13610.
(3) 2-Hydroxymuconate <=> gamma-Oxalocrotonate (R03966, EC 5.3.2.6). Catalysed by 4-oxalocrotonate tautomerase: C6571_05795, C6571_13635.
(4) gamma-Oxalocrotonate => 2-Hydroxy-2,4-pentadienoate. gamma-Oxalocrotonate <=> 2-Hydroxy-2,4-pentadienoate + CO2 (R02602, EC 4.1.1.77). Catalysed by 2-oxo-3-hexenedioate decarboxylase: dmpH (C6571_13630).
* Alternative to steps 2-4: 2-Hydroxymuconate semialdehyde => 2-Hydroxy-2,4-pentadienoate. 2-Hydroxy-2,4-pentadienoate + Formate <=> 2-Hydroxymuconate semialdehyde + H2O (R02604, EC 3.7.1.9). Catalysed by 2-hydroxymuconate-semialdehyde hydrolase: C6571_19105.
(5) 2-Hydroxy-2,4-pentadienoate => 4-Hydroxy-2-oxopentanoate. 2-Hydroxy-2,4-pentadienoate + H2O <=> 4-Hydroxy-2-oxopentanoate (R02601, EC 4.2.1.80). Catalysed by 2-keto-4-pentenoate hydratase: C6571_19100; 2-oxopent-4-enoate/cis-2-oxohex-4-enoate hydratase: dmpE (C6571_13615).
(6) 4-Hydroxy-2-oxopentanoate => Pyruvate + Acetaldehyde. Acetaldehyde + Pyruvate <=> 4-Hydroxy-2-oxopentanoate (R00750, EC 4.1.3.39). Catalysed by 4-hydroxy 2-oxovalerate aldolase: dmpG (C6571_19090); 4-hydroxy-2-oxovalerate/4-hydroxy-2-oxohexanoate aldolase: dmpG (C6571_13625).
(7) Acetaldehyde <=> Acetyl-CoA. Acetaldehyde + CoA + NAD+ <=> Acetyl-CoA + NADH + H+ (R00228, EC 1.2.1.10). Catalysed by acetaldehyde dehydrogenase: C6571_19095; acetaldehyde/propanal dehydrogenase: C6571_13620.
(8) New starting compound: 4-Methylcatechol => 2-Hydroxy-5-methyl-cis,cis-muconic semialdehyde. 4-Methylcatechol + Oxygen <=> 2-Hydroxy-5-methyl-cis,cis-muconic semialdehyde (R05295, EC 1.13.11.2). Catalysed by catechol 2,3-dioxygenase: C6571_13600, C6571_19165.
(9) 2-Hydroxy-5-methyl-cis,cis-muconic semialdehyde => 2-Hydroxy-5-methyl-cis,cis-muconate. 2-Hydroxy-5-methyl-cis,cis-muconic semialdehyde + NAD+ + H2O <=> 2-Hydroxy-5-methyl-cis,cis-muconate + NADH + H+ (R05353, EC 1.2.1.85). Catalysed by aminomuconate-semialdehyde/2-hydroxymuconate-6-semialdehyde dehydrogenase: C6571_13610.
(10) 2-Hydroxy-5-methyl-cis,cis-muconate <=> 2-Oxo-5-methyl-cis-muconate (R05389, EC 5.3.2.6). Catalysed by 4-oxalocrotonate tautomerase: C6571_05795, C6571_13635.
(11) 2-Oxo-5-methyl-cis-muconate => 2-Hydroxy-cis-hex-2,4-dienoate. 2-Oxo-5-methyl-cis-muconate <=> 2-Hydroxy-cis-hex-2,4-dienoate + CO2 (R05374, EC 4.1.1.77). Catalysed by 2-oxo-3-hexenedioate decarboxylase: dmpH.
* Alternative to steps 9-11: 2-Hydroxy-5-methyl-cis,cis-muconic semialdehyde => 2-Hydroxy-cis-hex-2,4-dienoate. 2-Hydroxy-5-methyl-cis,cis-muconic semialdehyde + H2O <=> Formate + 2-Hydroxy-cis-hex-2,4-dienoate (R05865, EC 3.7.1.9). Catalysed by 2-hydroxymuconate-semialdehyde hydrolase: C6571_19105.
(12) 2-Hydroxy-cis-hex-2,4-dienoate => 4-Hydroxy-2-oxohexanoic acid. 2-Hydroxy-cis-hex-2,4-dienoate + H2O <=> 4-Hydroxy-2-oxohexanoic acid (R05864, EC 4.2.1.132). Catalysed by 2-oxopent-4-enoate/cis-2-oxohex-4-enoate hydratase: dmpE.
(13) 4-Hydroxy-2-oxohexanoic acid => Pyruvate + Propanal. Propanal + Pyruvate <=> 4-Hydroxy-2-oxohexanoic acid (R05298, EC 4.1.3.43). Catalysed by 4-hydroxy-2-oxovalerate/4-hydroxy-2-oxohexanoate aldolase: dmpG.
(14) Propanal => Propanoyl-CoA. Propanal + NAD+ + CoA <=> Propanoyl-CoA + NADH + H+ (R09097, EC 1.2.1.87). Catalysed by acetaldehyde/propanal dehydrogenase: C6571_13620.

[Reaction sequence 2]
(1) Benzene => Phenol. Benzene + Oxygen + NADH + H+ <=> Phenol + NAD+ + H2O (R10042, EC 1.14.13.244). Catalysed by phenol/toluene 2-monooxygenase (NADH) P3/A3: C6571_13580; phenol/toluene 2-monooxygenase (NADH) P1/A1: C6571_13570; phenol/toluene 2-monooxygenase (NADH) P2/A2: C6571_13575; phenol/toluene 2-monooxygenase (NADH) P4/A4: C6571_13585; phenol/toluene 2-monooxygenase (NADH) P5/A5: C6571_13590; phenol/toluene 2-monooxygenase (NADH) P0/A0: C6571_13565.
(2) Phenol => Catechol. Phenol + Oxygen + NADH + H+ <=> Catechol + NAD+ + H2O (R10043, EC 1.14.13.244). Catalysed by phenol/toluene 2-monooxygenase (NADH) P3/A3: C6571_13580; phenol/toluene 2-monooxygenase (NADH) P1/A1: C6571_13570; phenol/toluene 2-monooxygenase (NADH) P2/A2: C6571_13575; phenol/toluene 2-monooxygenase (NADH) P4/A4: C6571_13585; phenol/toluene 2-monooxygenase (NADH) P5/A5: C6571_13590; phenol/toluene 2-monooxygenase (NADH) P0/A0: C6571_13565.

[Further reactions]
* Cyclohexane-1-carboxylate => trans-4-Hydroxycyclohexanecarboxylate. Cyclohexane-1-carboxylate + 2 Reduced ferredoxin + Oxygen + 2 H+ <=> trans-4-Hydroxycyclohexanecarboxylate + 2 Oxidized ferredoxin + H2O (R13327, EC 1.14.15.40). Catalysed by ferredoxin, 2Fe-2S: fdx (C6571_17350).
* 2-Maleylacetate => 3-Oxoadipate. 3-Oxoadipate + NAD+ <=> 2-Maleylacetate + NADH + H+ (R02988, EC 1.3.1.32). Catalysed by maleylacetate reductase: C6571_18985.
* 3-Oxoadipyl-CoA => Succinyl-CoA + Acetyl-CoA. Succinyl-CoA + Acetyl-CoA <=> CoA + 3-Oxoadipyl-CoA (R00829, EC 2.3.1.16). Catalysed by acetyl-CoA acyltransferase: C6571_04885, C6571_08410, C6571_16385.
* 2-Maleylacetate => 3-Oxoadipate. 3-Oxoadipate + NADP+ <=> 2-Maleylacetate + NADPH + H+ (R02989, EC 1.3.1.32). Catalysed by maleylacetate reductase: C6571_18985.
* 4-Hydroxybenzoyl-CoA => 4-Hydroxybenzoate. 4-Hydroxybenzoyl-CoA + H2O <=> 4-Hydroxybenzoate + CoA (R01301, EC 3.1.2.23). Catalysed by 4-hydroxybenzoyl-CoA thioesterase: C6571_08295.
* Pimeloyl-CoA => 6-Carboxyhex-2-enoyl-CoA. Pimeloyl-CoA + NAD+ <=> 6-Carboxyhex-2-enoyl-CoA + NADH + H+ (R05311, EC 1.3.1.62). Catalysed by pimeloyl-CoA dehydrogenase large subunit: C6571_03325; pimeloyl-CoA dehydrogenase small subunit: C6571_03330.
* 3-Hydroxypimeloyl-CoA => 3-Oxopimeloyl-CoA. 3-Hydroxypimeloyl-CoA + NAD+ <=> 3-Oxopimeloyl-CoA + NADH + H+ (R05305, EC 1.1.1.35). Catalysed by 3-hydroxyacyl-CoA dehydrogenase / enoyl-CoA hydratase / 3-hydroxybutyryl-CoA epimerase: C6571_04840, C6571_17260; 3-hydroxyacyl-CoA dehydrogenase: C6571_04895, C6571_16375.
* 3-Oxopimeloyl-CoA => Glutaryl-CoA. 3-Oxopimeloyl-CoA + CoA <=> Glutaryl-CoA + Acetyl-CoA (R05586, EC 2.3.1.16). Catalysed by acetyl-CoA acyltransferase: C6571_04885, C6571_08410, C6571_16385.
* Glutaryl-CoA => Crotonoyl-CoA. Glutaryl-CoA + Electron-transferring flavoprotein <=> Crotonoyl-CoA + Reduced electron-transferring flavoprotein + CO2 (R02488, EC 1.3.8.6). Catalysed by glutaryl-CoA dehydrogenase: C6571_12730.
* Crotonoyl-CoA => (S)-3-Hydroxybutanoyl-CoA. (S)-3-Hydroxybutanoyl-CoA <=> Crotonoyl-CoA + H2O (R03026, EC 4.2.1.17). Catalysed by enoyl-CoA hydratase: C6571_11115; 3-hydroxyacyl-CoA dehydrogenase / enoyl-CoA hydratase / 3-hydroxybutyryl-CoA epimerase: C6571_04840, C6571_17260.
* (S)-3-Hydroxybutanoyl-CoA => Acetoacetyl-CoA. (S)-3-Hydroxybutanoyl-CoA + NADP+ <=> Acetoacetyl-CoA + NADPH + H+ (R01976, EC 1.1.1.157). Catalysed by 3-hydroxybutyryl-CoA dehydrogenase: C6571_01200, C6571_09505.
* Acetoacetyl-CoA => Acetyl-CoA. 2 Acetyl-CoA <=> CoA + Acetoacetyl-CoA (R00238, EC 2.3.1.16, 2.3.1.9). Catalysed by acetyl-CoA C-acetyltransferase: C6571_08410, C6571_16385, C6571_04835, C6571_08445, C6571_10295, C6571_14860, C6571_16110, C6571_17265, C6571_18945; acetyl-CoA acyltransferase: C6571_04885, C6571_08410, C6571_16385.
* 3-Sulfocatechol => 2-Hydroxymuconate. 3-Sulfocatechol + Oxygen + H2O <=> 2-Hydroxymuconate + Sulfite (R07795, EC 1.13.11.2). Catalysed by catechol 2,3-dioxygenase: C6571_13600, C6571_19165.
* (1R,6S)-1,6-Dihydroxycyclohexa-2,4-diene-1-carboxylate => Catechol. (1R,6S)-1,6-Dihydroxycyclohexa-2,4-diene-1-carboxylate + NAD+ <=> Catechol + NADH + CO2 + H+ (R00813, EC 1.3.1.25). Catalysed by dihydroxycyclohexadiene carboxylate dehydrogenase: C6571_19145.

The pathway described above: Benzoate degradation - Simplicispira suum
KEGG pathway simp00362
Class: Metabolism > Xenobiotics biodegradation and metabolism

[Modules complete in this genome]
* Benzene degradation, benzene => catechol (M00548)
* Catechol meta-cleavage, catechol => acetyl-CoA / 4-methylcatechol => propanoyl-CoA (M00569)
